Pathway: Phenylpropanoid biosynthesis - Primulina eburnea
KEGG pathway pebu00940
Organism: Primulina eburnea (Eukaryotes > Plants > Eudicots > African violet family)
Genes are placed on KEGG's reference pathway by orthology. The organism may not use every step.
Class: Metabolism > Biosynthesis of other secondary metabolites

Monolignol biosynthesis, phenylalanine/tyrosine => monolignol (module M00039, complete in this genome):
Step 1: L-Phenylalanine => trans-Cinnamate. L-Phenylalanine <=> trans-Cinnamate + Ammonia (R00697, EC 4.3.1.24). Catalysed by phenylalanine ammonia-lyase: 140804257, 140817669, 140823229, 140839823, 140842558.
Step 2: trans-Cinnamate => 4-Coumarate. trans-Cinnamate + [Reduced NADPH---hemoprotein reductase] + Oxygen <=> 4-Coumarate + [Oxidized NADPH---hemoprotein reductase] + H2O (R02253, EC 1.14.14.91). Catalysed by trans-cinnamate 4-monooxygenase: 140809577, 140809637, 140810931, 140810932, 140823100, 140835996.
Step 3: New starting compound: L-Tyrosine => 4-Coumarate. Reaction R00737. No gene is listed for this step.
Step 4: 4-Coumarate => p-Coumaroyl-CoA. ATP + 4-Coumarate + CoA <=> AMP + Diphosphate + p-Coumaroyl-CoA (R01616, EC 6.2.1.12). Catalysed by 4-coumarate--CoA ligase: 140803355, 140803409, 140804851, 140809639, 140815922, 140819893, 140823159, 140825376, 140829268, 140834984.
Step 5: p-Coumaroyl-CoA => 4-Hydroxycinnamyl aldehyde. 4-Hydroxycinnamyl aldehyde + CoA + NADP+ <=> p-Coumaroyl-CoA + NADPH + H+ (R01615, EC 1.2.1.44). Catalysed by cinnamoyl-CoA reductase: 140803434, 140809883, 140820238, 140833546.
Step 6: 4-Hydroxycinnamyl aldehyde => 4-Coumaryl alcohol. 4-Hydroxycinnamyl aldehyde + NADPH + H+ <=> 4-Coumaryl alcohol + NADP+ (R07437, EC 1.1.1.195). Catalysed by cinnamyl-alcohol dehydrogenase: 140807450, 140809681, 140817575, 140825380, 140832638, 140837041, 140838246; cinnamyl-alcohol dehydrogenase: 140829143, 140834875.
Step 7: From the product of step 4: p-Coumaroyl-CoA => 4-Coumaroylshikimate. p-Coumaroyl-CoA + Shikimate <=> CoA + 4-Coumaroylshikimate (R02416, EC 2.3.1.133). Catalysed by shikimate O-hydroxycinnamoyltransferase: 140803424, 140803425, 140818314, 140818483, 140819680, 140839578, 140842796, 140842797.
Step 8: 4-Coumaroylshikimate => 5-O-Caffeoylshikimic acid. 4-Coumaroylshikimate + [Reduced NADPH---hemoprotein reductase] + Oxygen <=> 5-O-Caffeoylshikimic acid + [Oxidized NADPH---hemoprotein reductase] + H2O (R06582, EC 1.14.14.96). Catalysed by 5-O-(4-coumaroyl)-D-quinate 3'-monooxygenase: 140809273, 140825345, 140825346, 140832246, 140832247.
Step 9: 5-O-Caffeoylshikimic acid => Caffeoyl-CoA. 5-O-Caffeoylshikimic acid + CoA <=> Caffeoyl-CoA + Shikimate (R07433, EC 2.3.1.133). Catalysed by shikimate O-hydroxycinnamoyltransferase: 140803424, 140803425, 140818314, 140818483, 140819680, 140839578, 140842796, 140842797.
Step 10: Caffeoyl-CoA => Feruloyl-CoA. S-Adenosyl-L-methionine + Caffeoyl-CoA <=> S-Adenosyl-L-homocysteine + Feruloyl-CoA (R01942, EC 2.1.1.104). Catalysed by caffeoyl-CoA O-methyltransferase: 140816446, 140818041, 140824837, 140828028, 140828207, 140832316, 140840617.
Step 11: Feruloyl-CoA => Coniferyl aldehyde. Coniferyl aldehyde + CoA + NADP+ <=> Feruloyl-CoA + NADPH + H+ (R02193, EC 1.2.1.44). Catalysed by cinnamoyl-CoA reductase: 140803434, 140809883, 140820238, 140833546.
Step 12: Coniferyl aldehyde => Coniferyl alcohol. Coniferyl alcohol + NADP+ <=> Coniferyl aldehyde + NADPH + H+ (R02593, EC 1.1.1.195). Catalysed by cinnamyl-alcohol dehydrogenase: 140807450, 140809681, 140817575, 140825380, 140832638, 140837041, 140838246; cinnamyl-alcohol dehydrogenase: 140829143, 140834875.
Step 13: From the product of step 11: Coniferyl aldehyde => 5-Hydroxyconiferaldehyde. Coniferyl aldehyde + NADPH + H+ + Oxygen <=> 5-Hydroxyconiferaldehyde + NADP+ + H2O (R06572, EC 1.14.13.-). Catalysed by ferulate-5-hydroxylase: 140822299, 140828342, 140828344.
Step 14: 5-Hydroxyconiferaldehyde => Sinapoyl aldehyde. 5-Hydroxyconiferaldehyde + S-Adenosyl-L-methionine <=> Sinapoyl aldehyde + S-Adenosyl-L-homocysteine (R06576, EC 2.1.1.68). Catalysed by caffeic acid 3-O-methyltransferase / acetylserotonin O-methyltransferase / flavone 3'-O-methyltransferase: 140810364, 140810506, 140813937, 140813946, 140816497, 140826627, 140826638, 140840007, 140840981, 140841034, 140841035, 140841036, 140841038, 140841040.
Step 15: Sinapoyl aldehyde => Sinapyl alcohol. Sinapyl alcohol + NADP+ <=> Sinapoyl aldehyde + NADPH + H+ (R03918, EC 1.1.1.195). Catalysed by cinnamyl-alcohol dehydrogenase: 140807450, 140809681, 140817575, 140825380, 140832638, 140837041, 140838246; cinnamyl-alcohol dehydrogenase: 140829143, 140834875.

Further reactions:
  trans-Cinnamate => Cinnamoyl-CoA. ATP + trans-Cinnamate + CoA <=> AMP + Diphosphate + Cinnamoyl-CoA (R02255, EC 6.2.1.12). Catalysed by 4-coumarate--CoA ligase: 140803355, 140803409, 140804851, 140809639, 140815922, 140819893, 140823159, 140825376, 140829268, 140834984.
  Cinnamoyl-CoA => Cinnamaldehyde. Cinnamaldehyde + CoA + NADP+ <=> Cinnamoyl-CoA + NADPH + H+ (R02506, EC 1.2.1.44). Catalysed by cinnamoyl-CoA reductase: 140803434, 140809883, 140820238, 140833546.
  Cinnamoyl-CoA => p-Coumaroyl-CoA. Cinnamoyl-CoA + [Reduced NADPH---hemoprotein reductase] + Oxygen <=> p-Coumaroyl-CoA + [Oxidized NADPH---hemoprotein reductase] + H2O (R08815, EC 1.14.14.91). Catalysed by trans-cinnamate 4-monooxygenase: 140809577, 140809637, 140810931, 140810932, 140823100, 140835996.
  p-Coumaroyl-CoA => p-Coumaroyl quinic acid. p-Coumaroyl-CoA + Quinate <=> CoA + p-Coumaroyl quinic acid (R07432, EC 2.3.1.133). Catalysed by shikimate O-hydroxycinnamoyltransferase: 140803424, 140803425, 140818314, 140818483, 140819680, 140839578, 140842796, 140842797.
  p-Coumaroyl quinic acid => Chlorogenate. p-Coumaroyl quinic acid + [Reduced NADPH---hemoprotein reductase] + Oxygen <=> Chlorogenate + [Oxidized NADPH---hemoprotein reductase] + H2O (R04342, EC 1.14.14.96). Catalysed by 5-O-(4-coumaroyl)-D-quinate 3'-monooxygenase: 140809273, 140825345, 140825346, 140832246, 140832247.
  Chlorogenate => Caffeoyl-CoA. Caffeoyl-CoA + Quinate <=> CoA + Chlorogenate (R01945, EC 2.3.1.133). Catalysed by shikimate O-hydroxycinnamoyltransferase: 140803424, 140803425, 140818314, 140818483, 140819680, 140839578, 140842796, 140842797.
  Caffeoyl-CoA => Caffeic aldehyde. Caffeic aldehyde + CoA + NADP+ <=> Caffeoyl-CoA + NADPH + H+ (R01941, EC 1.2.1.44). Catalysed by cinnamoyl-CoA reductase: 140803434, 140809883, 140820238, 140833546.
  Caffeic aldehyde => Caffeyl alcohol. Caffeic aldehyde + NADPH + H+ <=> Caffeyl alcohol + NADP+ (R06571, EC 1.1.1.195). Catalysed by cinnamyl-alcohol dehydrogenase: 140807450, 140809681, 140817575, 140825380, 140832638, 140837041, 140838246.
  Caffeyl alcohol => Coniferyl alcohol. Caffeyl alcohol + S-Adenosyl-L-methionine <=> Coniferyl alcohol + S-Adenosyl-L-homocysteine (R06575, EC 2.1.1.68). Catalysed by caffeic acid 3-O-methyltransferase / acetylserotonin O-methyltransferase / flavone 3'-O-methyltransferase: 140810364, 140810506, 140813937, 140813946, 140816497, 140826627, 140826638, 140840007, 140840981, 140841034, 140841035, 140841036, 140841038, 140841040.
  Coniferyl alcohol => Coniferin. UDP-glucose + Coniferyl alcohol <=> UDP + Coniferin (R02594, EC 2.4.1.111). Catalysed by coniferyl-alcohol glucosyltransferase: 140804931, 140806051, 140835946, 140838300.
  Coniferyl alcohol <=> Guaiacyl lignin (R02596, EC 1.11.1.7). Catalysed by peroxidase: 140803082, 140803657, 140803742, 140803965, 140806138, 140806183, 140807191, 140807367, 140808866, 140809505, 140809737, 140809815, 140810586, 140812113, 140812129, 140812178, 140812571, 140813094, 140813759, 140814277, 140814972, 140815267, 140816624, 140818392, 140818404, 140818464, 140818472, 140819431, 140819692, 140819717, 140820119, 140820221, 140821322, 140821575, 140821972, 140822121, 140822151, 140822639, 140825067, 140826257, 140826310, 140826537, 140827441, 140828216, 140829158, 140829742, 140829867, 140829913, 140831727, 140832480, 140833535, 140836103, 140836119, 140836806, 140836845, 140837651, 140837695, 140837696, 140837767, 140838818, 140840267, 140840627, 140842161; peroxiredoxin 6: 140832894.
  Coniferyl alcohol => 5-Hydroxyconiferyl alcohol. Coniferyl alcohol + NADPH + H+ + Oxygen <=> 5-Hydroxyconiferyl alcohol + NADP+ + H2O (R06573, EC 1.14.13.-). Catalysed by ferulate-5-hydroxylase: 140822299, 140828342, 140828344.
  5-Hydroxyconiferyl alcohol => Sinapyl alcohol. 5-Hydroxyconiferyl alcohol + S-Adenosyl-L-methionine <=> Sinapyl alcohol + S-Adenosyl-L-homocysteine (R06577, EC 2.1.1.68). Catalysed by caffeic acid 3-O-methyltransferase / acetylserotonin O-methyltransferase / flavone 3'-O-methyltransferase: 140810364, 140810506, 140813937, 140813946, 140816497, 140826627, 140826638, 140840007, 140840981, 140841034, 140841035, 140841036, 140841038, 140841040.
  Sinapyl alcohol => Syringin. UDP-glucose + Sinapyl alcohol <=> UDP + Syringin (R03605, EC 2.4.1.111). Catalysed by coniferyl-alcohol glucosyltransferase: 140804931, 140806051, 140835946, 140838300.
  Sinapyl alcohol <=> Syringyl lignin (R03919, EC 1.11.1.7). Catalysed by peroxidase: 140803082, 140803657, 140803742, 140803965, 140806138, 140806183, 140807191, 140807367, 140808866, 140809505, 140809737, 140809815, 140810586, 140812113, 140812129, 140812178, 140812571, 140813094, 140813759, 140814277, 140814972, 140815267, 140816624, 140818392, 140818404, 140818464, 140818472, 140819431, 140819692, 140819717, 140820119, 140820221, 140821322, 140821575, 140821972, 140822121, 140822151, 140822639, 140825067, 140826257, 140826310, 140826537, 140827441, 140828216, 140829158, 140829742, 140829867, 140829913, 140831727, 140832480, 140833535, 140836103, 140836119, 140836806, 140836845, 140837651, 140837695, 140837696, 140837767, 140838818, 140840267, 140840627, 140842161; peroxiredoxin 6: 140832894.
  5-Hydroxyconiferyl alcohol <=> 5-Hydroxy-guaiacyl lignin (R07443, EC 1.11.1.7). Catalysed by peroxidase: 140803082, 140803657, 140803742, 140803965, 140806138, 140806183, 140807191, 140807367, 140808866, 140809505, 140809737, 140809815, 140810586, 140812113, 140812129, 140812178, 140812571, 140813094, 140813759, 140814277, 140814972, 140815267, 140816624, 140818392, 140818404, 140818464, 140818472, 140819431, 140819692, 140819717, 140820119, 140820221, 140821322, 140821575, 140821972, 140822121, 140822151, 140822639, 140825067, 140826257, 140826310, 140826537, 140827441, 140828216, 140829158, 140829742, 140829867, 140829913, 140831727, 140832480, 140833535, 140836103, 140836119, 140836806, 140836845, 140837651, 140837695, 140837696, 140837767, 140838818, 140840267, 140840627, 140842161; peroxiredoxin 6: 140832894.
  Caffeic aldehyde => Coniferyl aldehyde. Caffeic aldehyde + S-Adenosyl-L-methionine <=> Coniferyl aldehyde + S-Adenosyl-L-homocysteine (R06574, EC 2.1.1.68). Catalysed by caffeic acid 3-O-methyltransferase / acetylserotonin O-methyltransferase / flavone 3'-O-methyltransferase: 140810364, 140810506, 140813937, 140813946, 140816497, 140826627, 140826638, 140840007, 140840981, 140841034, 140841035, 140841036, 140841038, 140841040.
  Coniferyl aldehyde => Ferulate. Coniferyl aldehyde + H2O + NAD+ <=> Ferulate + NADH + H+ (R05700, EC 1.2.1.68). Catalysed by coniferyl-aldehyde dehydrogenase: 140827655, 140839616, 140842756.
  Ferulate => Feruloyl-CoA. ATP + Ferulate + CoA <=> AMP + Diphosphate + Feruloyl-CoA (R02194, EC 6.2.1.12). Catalysed by 4-coumarate--CoA ligase: 140803355, 140803409, 140804851, 140809639, 140815922, 140819893, 140823159, 140825376, 140829268, 140834984.
  5-Hydroxyferuloyl-CoA => 5-Hydroxyconiferaldehyde. 5-Hydroxyferuloyl-CoA + NADPH + H+ <=> 5-Hydroxyconiferaldehyde + CoA + NADP+ (R06569, EC 1.2.1.44). Catalysed by cinnamoyl-CoA reductase: 140803434, 140809883, 140820238, 140833546.
  5-Hydroxyconiferaldehyde => 5-Hydroxyconiferyl alcohol. 5-Hydroxyconiferaldehyde + NADPH + H+ <=> 5-Hydroxyconiferyl alcohol + NADP+ (R06570, EC 1.1.1.195). Catalysed by cinnamyl-alcohol dehydrogenase: 140807450, 140809681, 140817575, 140825380, 140832638, 140837041, 140838246; cinnamyl-alcohol dehydrogenase: 140829143, 140834875.
  5-Hydroxyferuloyl-CoA => Sinapoyl-CoA. 5-Hydroxyferuloyl-CoA + S-Adenosyl-L-methionine <=> Sinapoyl-CoA + S-Adenosyl-L-homocysteine (R06578, EC 2.1.1.104). Catalysed by caffeoyl-CoA O-methyltransferase: 140816446, 140818041, 140824837, 140828028, 140828207, 140832316, 140840617.
  Sinapoyl-CoA => Sinapoyl aldehyde. Sinapoyl aldehyde + CoA + NADP+ <=> Sinapoyl-CoA + NADPH + H+ (R02220, EC 1.2.1.44). Catalysed by cinnamoyl-CoA reductase: 140803434, 140809883, 140820238, 140833546.
  Sinapoyl aldehyde => Sinapate. Sinapoyl aldehyde + NAD+ + H2O <=> Sinapate + NADH + H+ (R07441, EC 1.2.1.68). Catalysed by coniferyl-aldehyde dehydrogenase: 140827655, 140839616, 140842756.
  Sinapate => Sinapoyl-CoA. ATP + Sinapate + CoA <=> AMP + Diphosphate + Sinapoyl-CoA (R02221, EC 6.2.1.12). Catalysed by 4-coumarate--CoA ligase: 140803355, 140803409, 140804851, 140809639, 140815922, 140819893, 140823159, 140825376, 140829268, 140834984.
  Sinapoyl aldehyde => Sinapate. Sinapoyl aldehyde + NADP+ + H2O <=> Sinapate + NADPH + H+ (R07442, EC 1.2.1.68). Catalysed by coniferyl-aldehyde dehydrogenase: 140827655, 140839616, 140842756.
  Ferulate => 5-Hydroxyferulic acid. Ferulate + NADPH + H+ + Oxygen <=> 5-Hydroxyferulic acid + NADP+ + H2O (R07440, EC 1.14.13.-). Catalysed by ferulate-5-hydroxylase: 140822299, 140828342, 140828344.
  5-Hydroxyferulic acid => Sinapate. S-Adenosyl-L-methionine + 5-Hydroxyferulic acid <=> S-Adenosyl-L-homocysteine + Sinapate (R02379, EC 2.1.1.68). Catalysed by caffeic acid 3-O-methyltransferase / acetylserotonin O-methyltransferase / flavone 3'-O-methyltransferase: 140810364, 140810506, 140813937, 140813946, 140816497, 140826627, 140826638, 140840007, 140840981, 140841034, 140841035, 140841036, 140841038, 140841040.
  5-Hydroxyferulic acid => 5-Hydroxyferuloyl-CoA. 5-Hydroxyferulic acid + CoA + ATP <=> 5-Hydroxyferuloyl-CoA + AMP + Diphosphate (R06583, EC 6.2.1.12). Catalysed by 4-coumarate--CoA ligase: 140803355, 140803409, 140804851, 140809639, 140815922, 140819893, 140823159, 140825376, 140829268, 140834984.
  Coniferyl aldehyde => Ferulate. Coniferyl aldehyde + H2O + NADP+ <=> Ferulate + NADPH + H+ (R05701, EC 1.2.1.68). Catalysed by coniferyl-aldehyde dehydrogenase: 140827655, 140839616, 140842756.
  Caffeate => Caffeoyl-CoA. ATP + Caffeate + CoA <=> AMP + Diphosphate + Caffeoyl-CoA (R01943, EC 6.2.1.12). Catalysed by 4-coumarate--CoA ligase: 140803355, 140803409, 140804851, 140809639, 140815922, 140819893, 140823159, 140825376, 140829268, 140834984.
  Caffeate => Ferulate. S-Adenosyl-L-methionine + Caffeate <=> S-Adenosyl-L-homocysteine + Ferulate (R03366, EC 2.1.1.68). Catalysed by caffeic acid 3-O-methyltransferase / acetylserotonin O-methyltransferase / flavone 3'-O-methyltransferase: 140810364, 140810506, 140813937, 140813946, 140816497, 140826627, 140826638, 140840007, 140840981, 140841034, 140841035, 140841036, 140841038, 140841040.
  4-Coumaryl alcohol => 4-Hydroxycinnamyl alcohol 4-D-glucoside. UDP-glucose + 4-Coumaryl alcohol <=> UDP + 4-Hydroxycinnamyl alcohol 4-D-glucoside (R04005, EC 2.4.1.111). Catalysed by coniferyl-alcohol glucosyltransferase: 140804931, 140806051, 140835946, 140838300.
  4-Coumaryl alcohol <=> p-Hydroxyphenyl lignin (R04007, EC 1.11.1.7). Catalysed by peroxidase: 140803082, 140803657, 140803742, 140803965, 140806138, 140806183, 140807191, 140807367, 140808866, 140809505, 140809737, 140809815, 140810586, 140812113, 140812129, 140812178, 140812571, 140813094, 140813759, 140814277, 140814972, 140815267, 140816624, 140818392, 140818404, 140818464, 140818472, 140819431, 140819692, 140819717, 140820119, 140820221, 140821322, 140821575, 140821972, 140822121, 140822151, 140822639, 140825067, 140826257, 140826310, 140826537, 140827441, 140828216, 140829158, 140829742, 140829867, 140829913, 140831727, 140832480, 140833535, 140836103, 140836119, 140836806, 140836845, 140837651, 140837695, 140837696, 140837767, 140838818, 140840267, 140840627, 140842161; peroxiredoxin 6: 140832894.
  5-O-Caffeoylshikimic acid => Caffeate. 5-O-Caffeoylshikimic acid + H2O <=> Caffeate + Shikimate (R10701, EC 3.1.1.-). Catalysed by caffeoylshikimate esterase: 140804904, 140805286, 140822439, 140822969, 140823336, 140830525, 140834261, 140838291, 140839758, 140841393, 140842628.

Modules complete in this genome:
  Flavanone biosynthesis, phenylalanine => naringenin (M00137)
  Monolignol biosynthesis, phenylalanine/tyrosine => monolignol (M00039)
